Pregnenolone biosynthesis

Organism: Canis familiaris
Source: Reactome R-CFA-196108; GO: C21-steroid hormone biosynthetic process (GO:0006700)

Inferred computationally, by protein orthology, from the curated human pathway; names of forms and residue numbers follow that pathway's proteins.

References, PMID: 11181954, 15583024

Part of: Metabolism of steroid hormones

Steps, following the curated links (steps without a link are placed after those that make their inputs):

Step 1. cholesterol(in) = cholesterol(out)
Inputs: STARD3:STARD3NL, STARD4,6:CHOL [cytosol]
Outputs: STARD3:STARD3NL, STARD4,6 [cytosol] + CHOL [mitochondrial inner membrane]
Catalyst: STAR [mitochondrial intermembrane space], molecular carrier activity
Where:
  STARD3:STARD3NL, STARD4,6:CHOL = complex of CHOL, STARD3:STARD3NL, STARD4,6
  CHOL = cholesterol
  STARD3:STARD3NL, STARD4,6 = any of STARD3:STARD3NL, STARD4, STARD6
  STARD3:STARD3NL = complex of STARD3, STARD3NL
References, PMID: 16973755, 11181954, 16709157, 8948562, 25542846, 12011452
Followed by: step 3

Step 2. TSPO:BZRAP1 transports CHOL from outer mitochondrial membrane to inner mitochondrial membrane
Inputs: CHOL [mitochondrial outer membrane]
Outputs: CHOL [mitochondrial inner membrane]
Catalyst: TSPO:BZRAP1 [mitochondrial outer membrane], cholesterol transfer activity (active unit: TSPO)
Where:
  TSPO:BZRAP1 = complex of TSPO, TSPOAP1
References, PMID: 3001071, 2981667, 9915832, 8307574, 25818881
Followed by: step 3

Step 3. Oxidation of cholesterol
Inputs: O2 [mitochondrial matrix] + H+ [mitochondrial matrix] + NADPH [mitochondrial matrix] + CHOL [mitochondrial inner membrane]
Outputs: NADP+ [mitochondrial matrix] + H2O [mitochondrial matrix] + 22b-HCHOL [mitochondrial inner membrane]
Catalyst: CYP11A1:FDXR:FDX1,FDX1L (red.) [mitochondrial matrix], cholesterol monooxygenase (side-chain-cleaving) activity (active unit: CYP11A1) (EC 1.14.15.6)
Where:
  22b-HCHOL = (22S)-22-hydroxycholesterol
  CYP11A1:FDXR:FDX1,FDX1L (red.) = complex of FDXR, Reduced Ferredoxin, CYP11A1
  Reduced Ferredoxin = any of FDX1 (red.), FDX2 (reduced)
  FDX1 (red.) = complex of FDX1, (2Fe-2S)(1+)
  (2Fe-2S)(1+) = di-mu-sulfido-diiron(1+)
  FDX2 (reduced) = complex of FDX2, (2Fe-2S)(1+)
References, PMID: 9578606, 3024157
Followed by: step 4

Step 4. Oxidation of 22beta-hydroxycholesterol to 20alpha,22beta-hydroxycholesterol
Inputs: O2 [mitochondrial matrix] + H+ [mitochondrial matrix] + NADPH [mitochondrial matrix] + 22b-HCHOL [mitochondrial inner membrane]
Outputs: NADP+ [mitochondrial matrix] + H2O [mitochondrial matrix] + 20a,22b-DHCHOL [mitochondrial inner membrane]
Catalyst: CYP11A1:FDXR:FDX1,FDX1L (red.) [mitochondrial matrix], cholesterol monooxygenase (side-chain-cleaving) activity (active unit: CYP11A1) (EC 1.14.15.6)
Where:
  20a,22b-DHCHOL = (20R,22R)-20,22-dihydroxycholesterol
References, PMID: 9578606, 3024157
Followed by: step 5

Step 5. CYP11A1 cleaves 20a,22b-DHCHOL
Inputs: O2 [mitochondrial matrix] + 2 H+ [mitochondrial matrix] + 2 NADPH [mitochondrial matrix] + 2 CYP11A1:FDXR:FDX1,FDX1L (red.) [mitochondrial matrix] + 20a,22b-DHCHOL [mitochondrial inner membrane]
Outputs: 2 CYP11A1:FDXR:FDX1,FDX1L (ox.) [mitochondrial matrix] + 2 NADP+ [mitochondrial matrix] + 2 H2O [mitochondrial matrix] + PREG [mitochondrial matrix] + ISCAL [mitochondrial matrix]
Catalyst: CYP11A1:FDXR:FDX1,FDX1L (red.) [mitochondrial matrix], cholesterol monooxygenase (side-chain-cleaving) activity (active unit: CYP11A1) (EC 1.14.15.6)
Where:
  CYP11A1:FDXR:FDX1,FDX1L (ox.) = complex of FDXR, Oxidized Ferredoxin, CYP11A1
  Oxidized Ferredoxin = any of FDX1 (ox.), FDX2 (oxidized)
  FDX1 (ox.) = complex of FDX1, (2Fe-2S)2+
  (2Fe-2S)2+ = di-mu-sulfido-diiron(2+)
  FDX2 (oxidized) = complex of FDX2, (2Fe-2S)2+
  PREG = pregnenolone
  ISCAL = 4-methylpentanal
References, PMID: 9578606, 3024157, 21636783

Step 6. Reduction of isocaproaldehyde to 4-methylpentan-1-ol
Inputs: H+ + ISCAL + NADPH
Outputs: NADP+ + MePeOH
Compartment: cytosol
Catalyst: AKR1B1, aldose reductase (NADPH) activity (EC 1.1.1.21)
Where:
  MePeOH = 4-methylpentan-1-ol
References, PMID: 8645003, 15181092

Genes (12): AKR1B1, CYP11A1, FDX1, FDX2, FDXR, STAR, STARD3, STARD3NL, STARD4, STARD6, TSPO, TSPOAP1